MapMan bin: Lipid metabolism > fatty acid metabolism > acetyl-CoA carboxylation > polymeric acetyl-CoA carboxylase complex > BC-BCCP-BADC subcomplex > regulatory subunit (BADC)
Species: Glycine max
Database: MapMan bin assignment (MapMan store resource 533)
Identifier: 5.1.3.2.3.3
Parent bin: Lipid metabolism > fatty acid metabolism > acetyl-CoA carboxylation > polymeric acetyl-CoA carboxylase complex > BC-BCCP-BADC subcomplex

Genes assigned to this bin (4):
LOC100782296 LOC100809495 LOC100792471 LOC100782864
